Organism: Chryseobacterium scophthalmum. Proteins placed by automatic annotation (unreviewed entries).

Sub-pathway: 2-dehydro-3-deoxy-D-gluconate from pectin
Step 1 of 5: pectinesterase (EC 3.1.1.11). Genes: SAMN05421769_4041 (A0A1N6J356)
  [(1->4)-alpha-D-galacturonosyl methyl ester](n) + n H2O = [(1->4)-alpha-D-galacturonosyl](n) + n methanol + n H(+) [RHEA:22380]
Step 4 of 5: 5-dehydro-4-deoxy-D-glucuronate isomerase (EC 5.3.1.17). Genes: kduI (SAMN05421769_4044, A0A1N6J3J3)
  5-dehydro-4-deoxy-D-glucuronate = 3-deoxy-D-glycero-2,5-hexodiulosonate [RHEA:23896]

Pathway: pectin degradation (glycan metabolism) in Chryseobacterium scophthalmum.
